Urate degradation in Rhizobium lentis

Class: Purine metabolism. Proteins placed by automatic annotation (unreviewed entries).

Sub-pathway: (S)-allantoin from urate
Step 3 of 3: 2-oxo-4-hydroxy-4-carboxy-5-ureidoimidazoline decarboxylase (EC 4.1.1.97). Genes: GGI59_000908 (A0A7W8XD83)
  5-hydroxy-2-oxo-4-ureido-2,5-dihydro-1H-imidazole-5-carboxylate + H(+) = (S)-allantoin + CO2 [RHEA:26301]
